Organism: Lonicera japonica
Source: MapMan bin assignment (PLAZA 5.0)

Genes assigned to this bin (1):
- Lj2C1108G7

MapMan bin: Protein homeostasis > ubiquitin-proteasome system > ubiquitin-fold protein deconjugation > RUB deconjugation > deneddylase activities > hydrolase (UCH1/2)
Identifier: 19.2.3.3.2.1
Parent bin: Protein homeostasis > ubiquitin-proteasome system > ubiquitin-fold protein deconjugation > RUB deconjugation > deneddylase activities
